One subsystem of Gut microbiome atlas model msp_0623, a genome-scale metabolic model of Erysipelatoclostridium sp2 (metagenomic species pangenome msp_0623): 8 reactions.
The model file names no subsystems; reactions are grouped by the subsystem or pathway that their identifiers have in BiGG, VMH, KEGG or MetaCyc, so a group may be only a fragment of its pathway.

1. 5'-deoxy-5-fluorocytidine aminohydrolase, EC 3.5.4.5
   NH3 + Doxifluridine → H2O + H+ + 5'-Deoxy-5-fluorocytidine  (cytosol)

2. 5-fluorouridine monophosphate:diphosphate, EC 2.4.2.10
   PRPP + 5-FU → PPi + 5-Fluorouridine monophosphate  (cytosol)

3. ATP:5-fluorouridine 5'-phosphotransferase, EC 2.7.1.48
   ATP + 5-Fluorouridine ⇌ ADP + 5-Fluorouridine monophosphate  (cytosol)

4. ATP:5-fluorodeoxyuridine 5'-phosphotransferase, EC 2.7.1.21
   ATP + Floxuridine → ADP + 5-Fluorodeoxyuridine monophosphate  (cytosol)

5. 6-thioinosine 5'-monophosphate:diphosphate, EC 2.4.2.8
   PRPP + Mercaptopurine ⇌ PPi + 6-Thioinosine 5'-monophosphate  (cytosol)

6. 6-thioinosine 5'-monophosphate:NAD+ oxidoreductase, EC 1.1.1.205
   H2O + NAD + 6-Thioinosine 5'-monophosphate ⇌ NADH + H+ + 6-Thioxanthine 5'-monophosphate  (cytosol)

7. 6-methylthiopurine 5'-monophosphate ribonucleotide:diphosphate, EC 2.4.2.8
   PRPP + 6-Methylmercaptopurine → PPi + 6-Methylthioinosine-5'-monophosphate  (cytosol)

8. 6-thioguanosine monophosphate:diphosphate, EC 2.4.2.8
   PRPP + Thioguanine ⇌ PPi + 6-Thioguanosine monophosphate  (cytosol)

Subsystem: Drug metabolism - other enzymes